MapMan bin: DNA damage response > DNA damage sensing and signalling > DNA damage checkpoint activation
Species: Oryza sativa ssp. indica
Database: MapMan bin assignment (PLAZA 5.0)
Identifier: 14.1.3
Parent bin: DNA damage response > DNA damage sensing and signalling
Child terms with annotated genes: DNA damage response > DNA damage sensing and signalling > DNA damage checkpoint activation > ATR-ATRIP DNA damage sensor complex (2); DNA damage response > DNA damage sensing and signalling > DNA damage checkpoint activation > 9-1-1 DNA damage sensor complex (3); DNA damage response > DNA damage sensing and signalling > DNA damage checkpoint activation > 9-1-1 complex recruiting factor (RAD17) (1); DNA damage response > DNA damage sensing and signalling > DNA damage checkpoint activation > checkpoint activation factor (MEI1) (1)

DNA damage response > DNA damage sensing and signalling > DNA damage checkpoint activation > ATR-ATRIP DNA damage sensor complex (2):
OsR498G0613327400.01, OsR498G0202887600.01

DNA damage response > DNA damage sensing and signalling > DNA damage checkpoint activation > 9-1-1 DNA damage sensor complex (3):
- OsR498G0305928400.01
- OsR498G0408941200.01
- OsR498G0611576400.01

DNA damage response > DNA damage sensing and signalling > DNA damage checkpoint activation > 9-1-1 complex recruiting factor (RAD17) (1):
OsR498G0305550100.01

DNA damage response > DNA damage sensing and signalling > DNA damage checkpoint activation > checkpoint activation factor (MEI1) (1):
OsR498G1119545100.01
